Pathway: Polyketide sugar unit biosynthesis - Corynebacterium confusum
KEGG pathway ccou00523
Organism: Corynebacterium confusum (Prokaryotes > Bacteria > Actinomycetota > Corynebacterium)
Derived from the reference map by orthology, which does not show that the pathway is active here.
Class: Metabolism > Metabolism of terpenoids and polyketides

[dTDP-L-Rha biosynthesis, Glc-1P => dTDP-L-Rha (module M00793, complete in this genome)]
1. D-Glucose 1-phosphate => dTDP-glucose. dTTP + D-Glucose 1-phosphate <=> Diphosphate + dTDP-glucose (R02328, EC 2.7.7.24). Catalysed by glucose-1-phosphate thymidylyltransferase: rmlA1 (CCONF_01205).
2. dTDP-glucose => dTDP-4-oxo-6-deoxy-D-glucose. dTDP-glucose <=> dTDP-4-oxo-6-deoxy-D-glucose + H2O (R06513, EC 4.2.1.46). Catalysed by dTDP-glucose 4,6-dehydratase: rmlB (CCONF_01215).
3. dTDP-4-oxo-6-deoxy-D-glucose <=> dTDP-4-dehydro-beta-L-rhamnose (R06514, EC 5.1.3.13). Catalysed by dTDP-4-dehydrorhamnose 3,5-epimerase/reductase: rfbC (CCONF_01210).
4. dTDP-4-dehydro-beta-L-rhamnose => dTDP-L-rhamnose. dTDP-L-rhamnose + NADP+ <=> dTDP-4-dehydro-beta-L-rhamnose + NADPH + H+ (R02777, EC 1.1.1.133). Catalysed by dTDP-4-dehydrorhamnose 3,5-epimerase/reductase: rfbC.

[Modules complete in this genome]
- dTDP-L-Rha biosynthesis, Glc-1P => dTDP-L-Rha (M00793)
